Organism: Neogobius melanostomus. Proteins placed by automatic annotation (unreviewed entries).

Sub-pathway: L-kynurenine from L-tryptophan
Step 1 of 2: tryptophan 2,3-dioxygenase (EC 1.13.11.11). Genes: TDO2 (A0A8C6TJ34)
  L-tryptophan + O2 = N-formyl-L-kynurenine [RHEA:24536]

Pathway: L-tryptophan degradation via kynurenine pathway (amino-acid degradation) in Neogobius melanostomus.
